Mannose type O-glycan biosynthesis - Bifidobacterium asteroides
KEGG pathway bast00515
Organism: Bifidobacterium asteroides (Prokaryotes > Bacteria > Actinomycetota > Bifidobacterium)
Genes are placed on KEGG's reference pathway by orthology. The organism may not use every step.
Class: Metabolism > Glycan biosynthesis and metabolism

Biosynthesis of mammalian O-mannosyl glycans is initiated by the transfer of mannose from mannose-P-Dol to serine or threonine residue, followed by extensions with N-acetylglucosamine (GlcNAc) and galactose (Gal) to generate core M1, M2 and M3 glycans. Core M1 and M2 glycans can then be further attached by fucose residues, sialic acid terminals and sulfatded glucuroinc acid terminals. Core M3 glycan is involved in the synthesis of alpha-dystroglycan, a heavily glycosylated protein found in muscle and brain tissues. Core M3 glycan contains a tandem repeat of ribitol 5-phosphate (Rbo5P) and -alpha3-GlcA-beta3-Xyl- repeating structures. Defects of genes encoding core glycans and modified core M3 glycans are associated with various congenital diseases, such as muscular dystrophies caused by reduced O-mannosylation of alpha-dystroglycan in skeletal muscles.

## Reactions
* Dolichyl phosphate D-mannose + [Protein]-L-serine => (Man)1 (Ser/Thr)1. Dolichyl phosphate D-mannose + [Protein]-L-serine <=> Dolichyl phosphate + G13027 (R07620, EC 2.4.1.109). Catalysed by dolichyl-phosphate-mannose-protein mannosyltransferase: BAST_0192.
